# Rothia dentocariosa NCTC10918

Carbohydrate-active enzymes of this genome, by CAZy family (locus or protein name [GenBank protein]).
Taxonomy ID: 2047
Lineage: cellular organisms; Bacteria; Bacillati; Actinomycetota; Actinomycetes; Micrococcales; Micrococcaceae; Rothia
Glycoside Hydrolases (GH) in 12 proteins; GlycosylTransferases (GT) in 35 proteins; Carbohydrate Esterases (CE) in 1 proteins; Carbohydrate-Binding Modules (CBM) in 2 proteins

GH1
  NCTC10918_00792 (BglH) [VEJ29533.1]
GH13
  NCTC10918_01249 (Mall_1) (fragment) [VEJ29977.1]
  NCTC10918_01250 (Mall_2) (fragment) [VEJ29978.1]
  NCTC10918_02331 (TreA) [VEJ31035.1]
  NCTC10918_01252 (Mall_4) (fragment) [VEJ29980.1]
  NCTC10918_01251 (Mall_3) (fragment) [VEJ29979.1]
GH23
  NCTC10918_02197 [VEJ30905.1]
GH24
  NCTC10918_01682 [VEJ30403.1]
GH25
  NCTC10918_00534 (AcM) [VEJ29279.1]
GH32
  NCTC10918_01377 (ScrB) (fragment) [VEJ30105.1]
GH76
  NCTC10918_02395 [VEJ31097.1]
GHnc+CBM50
  NCTC10918_00149 (YgaU) [VEJ28911.1]
GT1
  NCTC10918_00110 (fragment) [VEJ28872.1]
  NCTC10918_02047 [VEJ30758.1]
GT2
  NCTC10918_01958 [VEJ30674.1]
  NCTC10918_01578 [VEJ30300.1]
  NCTC10918_01960 (PgaC) [VEJ30676.1]
  NCTC10918_00063 (WbbL) [VEJ28825.1]
  NCTC10918_00680 (ArnC) [VEJ29421.1]
  NCTC10918_01060 (Glft2) [VEJ29789.1]
  NCTC10918_00114 [VEJ28876.1]
  NCTC10918_01953 (fragment) [VEJ30669.1]
  NCTC10918_00403 (fragment) [VEJ29157.1]
  NCTC10918_00049 (Hyad_1) (fragment) [VEJ28812.1]
  NCTC10918_01952 (Hyad_3) (fragment) [VEJ30668.1]
  NCTC10918_00072 [VEJ28834.1]
  NCTC10918_01763 [VEJ30480.1]
  NCTC10918_00405 (fragment) [VEJ29159.1]
  NCTC10918_01951 (Hyad_2) [VEJ30667.1]
GT2+GT2
  NCTC10918_00404 (fragment) [VEJ29158.1]
GT4
  NCTC10918_01289 (Msha_2) [VEJ30017.1]
  NCTC10918_00069 [VEJ28831.1]
  NCTC10918_00071 (Msha_1) [VEJ28833.1]
  NCTC10918_01943 (GlgA) [VEJ30659.1]
  NCTC10918_00073 (MgtA) [VEJ28835.1]
  NCTC10918_00721 [VEJ29462.1]
GT25
  NCTC10918_00045 (fragment) [VEJ28808.1]
  NCTC10918_00044 (fragment) [VEJ28807.1]
GT28
  NCTC10918_00352 (MurG) [VEJ29107.1]
GT39
  NCTC10918_00038 [VEJ28801.1]
GT51
  NCTC10918_01537 (Mrca_1) (fragment) [VEJ30260.1]
GT87
  NCTC10918_02203 [VEJ30911.1]
  NCTC10918_02280 [VEJ30988.1]
  NCTC10918_02362 [VEJ31066.1]
GT119
  NCTC10918_00351 (Ftsw_1) [VEJ29106.1]
  NCTC10918_02065 (Ftsw_2) [VEJ30774.1]
GTnc
  NCTC10918_00062 (fragment) [VEJ28824.1]
CE14
  NCTC10918_00019 (Mshb_1) [VEJ28782.1]
CBM50
  NCTC10918_01073 [VEJ29802.1]